L-proline biosynthesis in Streptosporangium sandarakinum

Class: Amino-acid biosynthesis. Proteins placed by automatic annotation (unreviewed entries).

Sub-pathway: L-proline from L-glutamate 5-semialdehyde
Step 1 of 1: pyrroline-5-carboxylate reductase (EC 1.5.1.2). Genes: proC (HDA43_002783, A0A852V022)
  L-proline + NAD(+) = (S)-1-pyrroline-5-carboxylate + NADH + 2 H(+) [RHEA:14105]
  L-proline + NADP(+) = (S)-1-pyrroline-5-carboxylate + NADPH + 2 H(+) [RHEA:14109]

Not placed at a step:
Other members. Genes: HDA43_001268 (A0A852USC9)
